# Ubiquinone and other terpenoid-quinone biosynthesis - Corynebacterium halotolerans
KEGG pathway chn00130
Organism: Corynebacterium halotolerans (Prokaryotes > Bacteria > Actinomycetota > Corynebacterium)
Derived from the reference map by orthology, which does not show that the pathway is active here.
Class: Metabolism > Metabolism of cofactors and vitamins

Ubiquinone (UQ), also called coenzyme Q, and plastoquinone (PQ) are electron carriers in oxidative phosphorylation and photosynthesis, respectively. The quinoid nucleus of ubiquinone is derived from the shikimate pathway; 4-hydroxybenzoate is directly formed from chorismate in bacteria, while it can be formed from either chorismate or tyrosine in yeast. The following biosynthesis of terpenoid moiety involves reactions of prenylation, decarboxylation, and three hydroxylations alternating with three methylations. The order of these reactions are somewhat different between bacteria and yeast. Phylloquinone (vitamin K1), menaquinone (vitamin K2), and tocopherol (vitamin E) are fat-soluble vitamins. Phylloquinone is a compound present in all photosynthetic plants serving as a cofactor for photosystem I-mediated electron transport. Menaquinone is an obligatory component of the electron-transfer pathway in bacteria.

## Menaquinone biosynthesis, chorismate (+ polyprenyl-PP) => menaquinol (module M00116, partly present)
1) Chorismate <=> Isochorismate (R01717, EC 5.4.4.2). Catalysed by isochorismate synthase: A605_06575.
2) Isochorismate => 2-Succinyl-5-enolpyruvyl-6-hydroxy-3-cyclohexene-1-carboxylate. Isochorismate + 2-Oxoglutarate <=> 2-Succinyl-5-enolpyruvyl-6-hydroxy-3-cyclohexene-1-carboxylate + CO2 (R08165, EC 2.2.1.9). Catalysed by 2-succinyl-5-enolpyruvyl-6-hydroxy-3-cyclohexene-1-carboxylate synthase: A605_02305.
3) 2-Succinyl-5-enolpyruvyl-6-hydroxy-3-cyclohexene-1-carboxylate => (1R,6R)-6-Hydroxy-2-succinylcyclohexa-2,4-diene-1-carboxylate. Reaction R08166. No gene is listed for this step.
4) (1R,6R)-6-Hydroxy-2-succinylcyclohexa-2,4-diene-1-carboxylate => 2-Succinylbenzoate. 2-Succinylbenzoate + H2O <=> (1R,6R)-6-Hydroxy-2-succinylcyclohexa-2,4-diene-1-carboxylate (R04031, EC 4.2.1.113). Catalysed by o-succinylbenzoate synthase: A605_02280.
5) 2-Succinylbenzoate => 2-Succinylbenzoyl-CoA. ATP + 2-Succinylbenzoate + CoA <=> AMP + Diphosphate + 2-Succinylbenzoyl-CoA (R04030, EC 6.2.1.26). Catalysed by o-succinylbenzoate---CoA ligase: A605_02250.
6) 2-Succinylbenzoyl-CoA <=> 1,4-Dihydroxy-2-naphthoyl-CoA. 2-Succinylbenzoyl-CoA <=> 1,4-Dihydroxy-2-naphthoyl-CoA + H2O (R07263, EC 4.1.3.36). Catalysed by naphthoate synthase: A605_02265.
7) 1,4-Dihydroxy-2-naphthoyl-CoA => 1,4-Dihydroxy-2-naphthoate. 1,4-Dihydroxy-2-naphthoyl-CoA + H2O <=> 1,4-Dihydroxy-2-naphthoate + CoA (R07262, EC 3.1.2.28). Catalysed by 1,4-dihydroxy-2-naphthoyl-CoA hydrolase: A605_07140.
8) 1,4-Dihydroxy-2-naphthoate + all-trans-Polyprenyl diphosphate => Demethylmenaquinol. all-trans-Polyprenyl diphosphate + 1,4-Dihydroxy-2-naphthoate <=> Demethylmenaquinol + Diphosphate + CO2 (R10757, EC 2.5.1.74). Catalysed by 1,4-dihydroxy-2-naphthoate polyprenyltransferase: A605_02200.
9) Demethylmenaquinol => Menaquinol. Demethylmenaquinol + S-Adenosyl-L-methionine <=> Menaquinol + S-Adenosyl-L-homocysteine (R09736, EC 2.1.1.163). Catalysed by demethylmenaquinone methyltransferase / 2-methoxy-6-polyprenyl-1,4-benzoquinol methylase: ubiE (A605_02320).

## Further reactions
* 2,3-Dimethyl-5-phytylquinol <=> gamma-Tocopherol (R07502, EC 5.5.1.24). Catalysed by tocopherol cyclase: A605_05105.
* 2-Methyl-6-phytylquinol <=> delta-Tocopherol (R07503, EC 5.5.1.24). Catalysed by tocopherol cyclase: A605_05105.
* 6-Geranylgeranyl-2,3-dimethylbenzene-1,4-diol => gamma-Tocotrienol. gamma-Tocotrienol <=> 6-Geranylgeranyl-2,3-dimethylbenzene-1,4-diol (R10624, EC 5.5.1.24). Catalysed by tocopherol cyclase: A605_05105.
* 6-Geranylgeranyl-2-methylbenzene-1,4-diol => delta-Tocotrienol. delta-Tocotrienol <=> 6-Geranylgeranyl-2-methylbenzene-1,4-diol (R10623, EC 5.5.1.24). Catalysed by tocopherol cyclase: A605_05105.
* 2-Methoxy-6-all-trans-polyprenyl-1,4-benzoquinol => 5-Methoxy-2-methyl-3-(all-trans-polyprenyl)benzene-1,4-diol. S-Adenosyl-L-methionine + 2-Methoxy-6-all-trans-polyprenyl-1,4-benzoquinol <=> S-Adenosyl-L-homocysteine + 5-Methoxy-2-methyl-3-(all-trans-polyprenyl)benzene-1,4-diol (R09737, EC 2.1.1.201). Catalysed by demethylmenaquinone methyltransferase / 2-methoxy-6-polyprenyl-1,4-benzoquinol methylase: ubiE.
* 2-Polyprenyl-6-methoxy-1,4-benzoquinone + S-Adenosyl-L-methionine <=> 2-Polyprenyl-3-methyl-6-methoxy-1,4-benzoquinone + S-Adenosyl-L-homocysteine (R08774). Catalysed by demethylmenaquinone methyltransferase / 2-methoxy-6-polyprenyl-1,4-benzoquinol methylase: ubiE.

## Compounds on the reference map, across all species
L-Tyrosine; 4-Hydroxybenzoate; p-Coumaroyl-CoA; Chorismate; Geranyl diphosphate; Geranylgeranyl diphosphate; Ubiquinol; trans-Cinnamate; Homogentisate; 4-Coumarate; Menaquinone; Isochorismate; 3-(4-Hydroxyphenyl)pyruvate; Phylloquinone; alpha-Tocopherol; gamma-Tocopherol; 2-Succinylbenzoate; 4-Hydroxybenzoyl-CoA; 2-Succinylbenzoyl-CoA; Phylloquinol; 1,4-Dihydroxy-2-naphthoate; (R)-3-(4-Hydroxyphenyl)lactate; 4-(beta-D-Glucosyloxy)benzoate; all-trans-Nonaprenyl diphosphate; Phytyl diphosphate; 2-Polyprenylphenol; (1R,6R)-6-Hydroxy-2-succinylcyclohexa-2,4-diene-1-carboxylate; Menaquinol; all-trans-Polyprenyl diphosphate; 4-Hydroxy-3-polyprenylbenzoate; Vitamin K1 epoxide; Spirodilactone; Geranylhydroquinone; 2-Phytyl-1,4-naphthoquinone; delta-Tocopherol; beta-Tocopherol; alpha-Tocotrienol; beta-Tocotrienol; gamma-Tocotrienol; delta-Tocotrienol; 1,4-Dihydroxy-2-naphthoyl-CoA; 2-Methyl-6-phytylquinol; 2,3-Dimethyl-5-phytylquinol; 2-Succinyl-5-enolpyruvyl-6-hydroxy-3-cyclohexene-1-carboxylate; Plastoquinol-9; Futalosine; Dehypoxanthine futalosine; Cyclic dehypoxanthine futalosine; 1,4-Dihydroxy-6-naphthoate; Shikonin; 2-Polyprenyl-6-hydroxyphenol; 2-Polyprenyl-6-methoxyphenol; 3,4-Dihydroxy-5-polyprenylbenzoate; 3-Methoxy-4-hydroxy-5-polyprenylbenzoate; 2-Methyl-6-solanyl-1,4-benzoquinol; Geranyl-hydroxybenzoate; 3''-Hydroxy-geranylhydroquinone; Deoxyshikonin; Dihydroechinofuran; Dihydroshikonofuran; Demethylmenaquinol; 2-Methoxy-6-all-trans-polyprenyl-1,4-benzoquinol; 5-Methoxy-2-methyl-3-(all-trans-polyprenyl)benzene-1,4-diol; 2,3-Epoxymenaquinone; 6-Geranylgeranyl-2-methylbenzene-1,4-diol; 6-Geranylgeranyl-2,3-dimethylbenzene-1,4-diol; 3-[(1-Carboxyvinyl)oxy]benzoate; 6-Amino-6-deoxyfutalosine; Demethylphylloquinol; 3-Demethylubiquinol; 2-Carboxy-1,4-naphthoquinone

## Related pathways
* Oxidative phosphorylation; Phenylalanine, tyrosine and tryptophan biosynthesis; Terpenoid backbone biosynthesis
